# Streptomycin biosynthesis - Glutamicibacter ectropisis
KEGG pathway gey00521
Organism: Glutamicibacter ectropisis (Prokaryotes > Bacteria > Actinomycetota > Glutamicibacter)
Projected from a reference pathway through KEGG orthologs, so not all of it need apply to this organism.
Only part of this genome's gene assignments is listed here.
Class: Metabolism > Biosynthesis of other secondary metabolites

## dTDP-L-Rha biosynthesis, Glc-1P => dTDP-L-Rha (module M00793, complete in this genome)
(1) D-Glucose 1-phosphate => dTDP-glucose. dTTP + D-Glucose 1-phosphate <=> Diphosphate + dTDP-glucose (R02328, EC 2.7.7.24). Catalysed by glucose-1-phosphate thymidylyltransferase: rfbA (QMQ05_06785).
(2) dTDP-glucose => dTDP-4-oxo-6-deoxy-D-glucose. dTDP-glucose <=> dTDP-4-oxo-6-deoxy-D-glucose + H2O (R06513, EC 4.2.1.46). Catalysed by dTDP-glucose 4,6-dehydratase: rfbB (QMQ05_06790).
(3) dTDP-4-oxo-6-deoxy-D-glucose <=> dTDP-4-dehydro-beta-L-rhamnose (R06514, EC 5.1.3.13). Catalysed by dTDP-4-dehydrorhamnose 3,5-epimerase/reductase: rfbD (QMQ05_06795).
(4) dTDP-4-dehydro-beta-L-rhamnose => dTDP-L-rhamnose. dTDP-L-rhamnose + NADP+ <=> dTDP-4-dehydro-beta-L-rhamnose + NADPH + H+ (R02777, EC 1.1.1.133). Catalysed by dTDP-4-dehydrorhamnose 3,5-epimerase/reductase: rfbD.

## Further reactions
D-Glucose 1-phosphate <=> D-Glucose 6-phosphate (R08639, EC 5.4.2.2). Catalysed by phosphoglucomutase: pgm (QMQ05_00390).

## Modules complete in this genome
dTDP-L-Rha biosynthesis, Glc-1P => dTDP-L-Rha (M00793)
